A KEGG organism pathway
Organism: Halapricum desulfuricans (Prokaryotes > Archaea > Methanobacteriota > Halapricum)
The steps and any description are KEGG's general ones. This genome's genes are matched to them by orthology.

## Reactions
  Ammonia => L-Glutamine. ATP + L-Glutamate + Ammonia <=> ADP + Orthophosphate + L-Glutamine (R00253, EC 6.3.1.2). Catalysed by glutamine synthetase: HSR122_2194, glnA (HSR122_2908).
  L-Glutamine => L-Glutamate. 2 L-Glutamate + 2 Oxidized ferredoxin <=> L-Glutamine + 2-Oxoglutarate + 2 Reduced ferredoxin + 2 H+ (R00021, EC 1.4.7.1). Catalysed by glutamate synthase (ferredoxin): gltB (HSR122_1784), gltB3 (HSR122_2266).
  L-Glutamate <=> Ammonia. L-Glutamate + NAD+ + H2O <=> 2-Oxoglutarate + Ammonia + NADH + H+ (R00243, EC 1.4.1.3). Catalysed by glutamate dehydrogenase (NAD(P)+): gdhA (HSR122_1471).
  L-Glutamate <=> Ammonia. L-Glutamate + NADP+ + H2O <=> 2-Oxoglutarate + Ammonia + NADPH + H+ (R00248, EC 1.4.1.13, 1.4.1.3). Catalysed by glutamate dehydrogenase (NAD(P)+): gdhA; glutamate synthase (NADPH) small chain: gltD (HSR122_1785).
  L-Glutamine => L-Glutamate. 2 L-Glutamate + NADP+ <=> L-Glutamine + 2-Oxoglutarate + NADPH + H+ (R00114, EC 1.4.1.13). Catalysed by glutamate synthase (NADPH) small chain: gltD.
  CO2 => HCO3-. HCO3- + H+ <=> CO2 + H2O (R10092, EC 4.2.1.1). Catalysed by carbonic anhydrase: cynT (HSR122_2287).
  Hydroxylamine => Ammonia. Ammonia + NAD+ + H2O <=> Hydroxylamine + NADH + H+ (R00143, EC 1.7.99.1). Catalysed by hydroxylamine reductase: HSR122_1860.

The pathway described above: Nitrogen metabolism - Halapricum desulfuricans
KEGG pathway hds00910
Class: Metabolism > Energy metabolism

The biological process of the nitrogen cycle is a complex interplay among different microorganisms catalyzing different reactions, where nitrogen is found in various oxidation states ranging from +5 in nitrate to -3 in ammonia. The core nitrogen cycle involves four reduction pathways and two oxidation pathways. Nitrogen fixation is the process of reducing atmospheric molecular nitrogen to ammonia, a biologically useful reduced form incorporated into amino acids and other vital compounds. The ability of fixing atmospheric nitrogen by the nitrogenase enzyme complex is present in restricted prokaryotes (diazotrophs). The other reduction pathways are assimilatory nitrate reduction and dissimilatory nitrate reduction both for conversion to ammonia, and denitrification. Denitrification is a respiration in which nitrate or nitrite is reduced as a terminal electron acceptor under low oxygen or anoxic conditions, producing gaseous nitrogen compounds (N2, NO and N2O) to the atmosphere. The two oxidation pathways are nitrification and anaerobic ammonium oxidation (anammox). Nitrification is the oxidation of ammonia (NH3) with oxygen into nitrite followed by the oxidation of nitrite into nitrate. The first step is performed by ammonia-oxidizing microorganisms (e.g., Nitrosomonas and Nitrosococcus) and the second step by nitrite-oxidizing microorganisms (e.g., Nitrobacter). Anammox is a biochemical process of oxidizing ammonium (NH4+) into dinitrogen gas (N2) using nitrite as an electron acceptor. It occurs in the anammoxosome, a membrane bound compartment inside the cytoplasm, of anammox bacteria (e.g., Planctomycetes).
